Pathway: Carotenoid biosynthesis - Chondrus crispus (carragheen)
KEGG pathway ccp00906
Organism: Chondrus crispus (carragheen) (Eukaryotes > Plants > Red algae > Florideophyceae)
Genes are placed on KEGG's reference pathway by orthology. The organism may not use every step.
Only part of this genome's gene assignments is listed here.
Class: Metabolism > Metabolism of terpenoids and polyketides

Zeaxanthin biosynthesis, lycopene => beta-carotene => zeaxanthin (module M01045, partly present):
Step 1: Lycopene <=> gamma-Carotene (R05341, EC 5.5.1.19). Catalysed by lycopene beta-cyclase: CHC_T00002318001, CHC_T00003979001.
Step 2: gamma-Carotene <=> beta-Carotene (R03824, EC 5.5.1.19). Catalysed by lycopene beta-cyclase: CHC_T00002318001, CHC_T00003979001.
Step 3: beta-Carotene => beta-Cryptoxanthin. Reaction R07558.
Step 4: beta-Cryptoxanthin => Zeaxanthin. Reaction R07559.

Further reactions:
15-cis-Phytoene => 15,9'-dicis-Phytofluene. 15-cis-Phytoene + Plastoquinone <=> 15,9'-dicis-Phytofluene + Plastoquinol (R09653, EC 1.3.5.5). Catalysed by 15-cis-phytoene desaturase: CHC_T00009492001.
15,9'-dicis-Phytofluene => 9,15,9'-tricis-zeta-Carotene. 15,9'-dicis-Phytofluene + Plastoquinone <=> 9,15,9'-tricis-zeta-Carotene + Plastoquinol (R09654, EC 1.3.5.5). Catalysed by 15-cis-phytoene desaturase: CHC_T00009492001.
9,15,9'-tricis-zeta-Carotene <=> 9,9'-dicis-zeta-Carotene (R09655, EC 5.2.1.12). Catalysed by zeta-carotene isomerase: CHC_T00001067001.
9,9'-dicis-zeta-Carotene => 7,9,9'-tricis-Neurosporene. 9,9'-dicis-zeta-Carotene + Quinone <=> 7,9,9'-tricis-Neurosporene + Hydroquinone (R09656, EC 1.3.5.6). Catalysed by zeta-carotene desaturase: CHC_T00008407001.
7,9,9'-tricis-Neurosporene => 7,9,7',9'-tetracis-Lycopene. 7,9,9'-tricis-Neurosporene + Quinone <=> 7,9,7',9'-tetracis-Lycopene + Hydroquinone (R09658, EC 1.3.5.6). Catalysed by zeta-carotene desaturase: CHC_T00008407001.
all-trans-Phytofluene => all-trans-zeta-Carotene. all-trans-Phytofluene + Acceptor <=> all-trans-zeta-Carotene + Reduced acceptor (R04787, EC 1.3.5.5). Catalysed by 15-cis-phytoene desaturase: CHC_T00009492001.
all-trans-zeta-Carotene => all-trans-Neurosporene. all-trans-zeta-Carotene + Reduced acceptor + Oxygen <=> all-trans-Neurosporene + 2 H2O + Acceptor (R04798, EC 1.3.5.6). Catalysed by zeta-carotene desaturase: CHC_T00008407001.
all-trans-Neurosporene => Lycopene. all-trans-Neurosporene + Reduced acceptor + Oxygen <=> Lycopene + Acceptor + 2 H2O (R04800, EC 1.3.5.6). Catalysed by zeta-carotene desaturase: CHC_T00008407001.
delta-Carotene <=> alpha-Carotene (R06962, EC 5.5.1.19). Catalysed by lycopene beta-cyclase: CHC_T00002318001, CHC_T00003979001.
Torulene => 4'-Apo-beta,psi-caroten-4'-al. Torulene + Oxygen <=> 4'-Apo-beta,psi-caroten-4'-al + 3-Methyl-2-butenal (R09782, EC 1.13.11.59). Catalysed by torulene dioxygenase: CHC_T00003476001, CHC_T00004955001.
15-cis-Phytoene => all-trans-Phytofluene. all-trans-Phytoene + Acceptor <=> all-trans-Phytofluene + Reduced acceptor (R04786, EC 1.3.5.5). Catalysed by 15-cis-phytoene desaturase: CHC_T00009492001.
all-trans-Neurosporene <=> beta-Zeacarotene (R04801, EC 5.5.1.19). Catalysed by lycopene beta-cyclase: CHC_T00002318001, CHC_T00003979001.
beta-Zeacarotene <=> 7,8-Dihydro-beta-carotene (R07856, EC 5.5.1.19). Catalysed by lycopene beta-cyclase: CHC_T00002318001, CHC_T00003979001.
